Cell wall organisation > Casparian strip formation
Coffea canephora, MapMan bin assignment (PLAZA 5.0)

Identifier: 21.10
Parent bin: Cell wall organisation
Child terms with annotated genes: Cell wall organisation > Casparian strip formation > regulatory protein (MYB36) (1); Cell wall organisation > Casparian strip formation > lignin polymerization scaffold protein (CASP) (5)

Cell wall organisation > Casparian strip formation > regulatory protein (MYB36) (1):
- Cc06_g13520

Cell wall organisation > Casparian strip formation > lignin polymerization scaffold protein (CASP) (5):
Cc01_g08860 Cc06_g06190 Cc07_g03550 Cc07_g03560 Cc11_g12770
